# RNA processing > organelle machineries > RNA splicing > plastidial RNA splicing > Whirly-type splicing factor

Organism: Ostreococcus lucimarinus
Source: MapMan bin assignment (Mercator4 X4, Ensembl Plants 39)

Genes assigned to this bin (1):
- OSTLU_8400 (predicted protein)

Identifier: 16.10.1.1.6
Parent bin: RNA processing > organelle machineries > RNA splicing > plastidial RNA splicing
